Organism: Tachuris rubrigastra. Proteins placed by automatic annotation (unreviewed entries).

Member: deoxyhypusine monooxygenase (EC 1.14.99.29). Genes: Dohh (TACRUB_R09301, A0A7K4X0S4)
  [eIF5A protein]-deoxyhypusine + AH2 + O2 = [eIF5A protein]-hypusine + A + H2O [RHEA:14101]

Pathway: eIF5A hypusination (protein modification) in Tachuris rubrigastra.
